Organism: Hymenobacter qilianensis. Proteins placed by automatic annotation (unreviewed entries).

Sub-pathway: CDP-diacylglycerol from sn-glycerol 3-phosphate
Step 3 of 3: phosphatidate cytidylyltransferase (EC 2.7.7.41). Genes: H9L05_07650 (A0A7H0GYT1)
  a 1,2-diacyl-sn-glycero-3-phosphate + CTP + H(+) = a CDP-1,2-diacyl-sn-glycerol + diphosphate [RHEA:16229]

Pathway: CDP-diacylglycerol biosynthesis (phospholipid metabolism) in Hymenobacter qilianensis.
